A KEGG organism pathway
Organism: Caminibacter pacificus (Prokaryotes > Bacteria > Campylobacterota > Caminibacter)
Projected from a reference pathway through KEGG orthologs, so not all of it need apply to this organism.

[Reactions]
  UDP-alpha-D-galactose <=> UDP-glucose. UDP-glucose <=> UDP-alpha-D-galactose (R00291, EC 5.1.3.2). Catalysed by UDP-glucose 4-epimerase: galE (C6V80_08750).
  D-Tagatose 6-phosphate <=> D-Tagatose 1,6-bisphosphate. D-Tagatose 6-phosphate + ATP <=> D-Tagatose 1,6-bisphosphate + ADP (R03236, EC 2.7.1.11). Catalysed by 6-phosphofructokinase 1: C6V80_04590.
  D-Tagatose 6-phosphate <=> D-Tagatose 1,6-bisphosphate. CTP + D-Tagatose 6-phosphate <=> CDP + D-Tagatose 1,6-bisphosphate (R03237, EC 2.7.1.11). Catalysed by 6-phosphofructokinase 1: C6V80_04590.
  D-Tagatose 6-phosphate <=> D-Tagatose 1,6-bisphosphate. UTP + D-Tagatose 6-phosphate <=> UDP + D-Tagatose 1,6-bisphosphate (R03238, EC 2.7.1.11). Catalysed by 6-phosphofructokinase 1: C6V80_04590.
  D-Tagatose 6-phosphate <=> D-Tagatose 1,6-bisphosphate. ITP + D-Tagatose 6-phosphate <=> IDP + D-Tagatose 1,6-bisphosphate (R03239, EC 2.7.1.11). Catalysed by 6-phosphofructokinase 1: C6V80_04590.
  D-Glucose 1-phosphate <=> UDP-glucose. UTP + D-Glucose 1-phosphate <=> Diphosphate + UDP-glucose (R00289, EC 2.7.7.9). Catalysed by UTP--glucose-1-phosphate uridylyltransferase: galU (C6V80_00815).
  D-Glucose 1-phosphate <=> alpha-D-Glucose 6-phosphate (R00959, EC 5.4.2.2). Catalysed by phosphomannomutase / phosphoglucomutase: C6V80_04175.

This pathway is Galactose metabolism - Caminibacter pacificus.
KEGG pathway cpaf00052
Class: Metabolism > Carbohydrate metabolism
